Pathway: Two-component system - Staphylococcus hyicus
KEGG pathway shu02020
Organism: Staphylococcus hyicus (Prokaryotes > Bacteria > Bacilli > Staphylococcus)
Projected from a reference pathway through KEGG orthologs, so not all of it need apply to this organism.
Only part of this genome's gene assignments is listed here.
Class: Environmental Information Processing > Signal transduction

Interactions and regulation (reference wiring, genes placed by orthology):
* Orthophosphate is linked to phoR (relation type not given).
* phoR activates phoP by phosphorylation.
* phoP induces expression of phoB-1/phoB-2.
* Potassium cation activates kpsD.
* kpsD activates kdpE by phosphorylation.
* kdpE induces expression of kdpA, kdpB and kdpC.
* vraS activates vraR by phosphorylation.
* Oxygen is linked to srrB (relation type not given).
* srrB activates srrA by phosphorylation.
* srrA induces expression of ctaA.
* Oxygen is linked to nreB (relation type not given).
* nreB activates nreC by phosphorylation.
* nreC induces expression of narT, nreB, nreC, narG, narH and narI.
* arlS activates arlR by phosphorylation.
* agrD is linked to agrC via AIP-1/AIP-2/AIP-3.
* agrC activates agrA by phosphorylation.

Genes:
* SHYC_06125: NAD-dependent malic enzyme [K00027; EC 1.1.1.38]
* narG (SHYC_02470): nitrate reductase / nitrite oxidoreductase, alpha subunit [K00370; EC 1.7.5.1, 1.7.99.-]
* narH (SHYC_02475): nitrate reductase / nitrite oxidoreductase, beta subunit [K00371; EC 1.7.5.1, 1.7.99.-]
* narI (SHYC_02485): nitrate reductase gamma subunit [K00374; EC 1.7.5.1, 1.7.99.-]
* cydA (SHYC_08890): cytochrome bd ubiquinol oxidase subunit I [K00425; EC 7.1.1.7]
* cydB (SHYC_08885): cytochrome bd ubiquinol oxidase subunit II [K00426; EC 7.1.1.7]
* vraB (SHYC_10780): acetyl-CoA acetyltransferase [K00626; EC 2.3.1.9]
* phoB-1 (SHYC_01620): alkaline phosphatase [K01077; EC 3.1.3.1]
* phoB-2 (SHYC_01625): alkaline phosphatase [K01077; EC 3.1.3.1]
* kdpA (SHYC_00335): potassium-transporting ATPase potassium-binding subunit [K01546]
* kdpB (SHYC_00330): potassium-transporting ATPase ATP-binding subunit [K01547; EC 7.2.2.6]
* kdpC (SHYC_00325): potassium-transporting ATPase KdpC subunit [K01548]
* mnaA (SHYC_03725): UDP-N-acetylglucosamine 2-epimerase (non-hydrolysing) [K01791; EC 5.1.3.14]
* glnA (SHYC_07830): glutamine synthetase type I [K01915; EC 6.3.1.2]
* pstS (SHYC_06800): phosphate transport system substrate-binding protein [K02040]
* ctaA (SHYC_08735): heme a synthase [K02259; EC 1.17.99.9]
* dnaA (SHYC_00005): chromosomal replication initiator protein [K02313]
* dltA (SHYC_09620): D-alanine--poly(phosphoribitol) ligase subunit 1 [K03367; EC 6.1.1.13]
* dltB (SHYC_09615): membrane protein involved in D-alanine export [K03739]
* dltD (SHYC_09605): D-alanine transfer protein [K03740]
* phoR (SHYC_06165): two-component system, OmpR family, phosphate regulon sensor histidine kinase PhoR [K07636; EC 2.7.13.3]
* kpsD (SHYC_00345): two-component system, OmpR family, sensor histidine kinase KdpD [K07646; EC 2.7.13.3]
* srrB (SHYC_07115): two-component system, OmpR family, sensor histidine kinase ResE [K07651; EC 2.7.13.3]
* SHYC_00175: sensor histidine kinase [K07652; EC 2.7.13.3]
* phoP (SHYC_06160): two-component system, OmpR family, alkaline phosphatase synthesis response regulator PhoP [K07658]
* kdpE (SHYC_00350): two-component system, OmpR family, KDP operon response regulator KdpE [K07667]
* vraS (SHYC_04395): two-component system, NarL family, vancomycin resistance sensor histidine kinase VraS [K07681; EC 2.7.13.3]
* nreB (SHYC_02495): two-component system, NarL family, sensor histidine kinase NreB [K07683; EC 2.7.13.3]
* SHYC_07790: LuxR family transcriptional regulator [K07693]
* vraR (SHYC_04400): two-component system, NarL family, vancomycin resistance associated response regulator VraR [K07694]
* nreC (SHYC_02500): two-component system, NarL family, response regulator NreC [K07696]
* agrC (SHYC_04080): two-component system, LytTR family, sensor histidine kinase AgrC [K07706; EC 2.7.13.3]
* agrA (SHYC_04075): two-component system, LytTR family, response regulator AgrA [K07707]
* srrA (SHYC_07110): two-component system, OmpR family, response regulator ResD [K07775]
* agrD (SHYC_04085): AgrD protein [K07800]
* agrB (SHYC_04090): accessory gene regulator B [K07813]
* narT (SHYC_02505): MFS transporter, NNP family, putative nitrate transporter [K10850]
* dltC (SHYC_09610): D-alanine--poly(phosphoribitol) ligase subunit 2 [K14188; EC 6.1.1.13]
* mprF (SHYC_07590): phosphatidylglycerol lysyltransferase [K14205; EC 2.3.2.3]
* arlS (SHYC_07410): two-component system, OmpR family, sensor histidine kinase ArlS [K18940; EC 2.7.13.3]
* arlR (SHYC_07405): two-component system, OmpR family, response regulator ArlR [K18941]
* ptpA (SHYC_04420): low molecular weight protein-tyrosine phosphatase [K25307; EC 3.1.3.48]
